Pathway: Fructose and mannose metabolism - Fontisubflavum oceani
KEGG pathway rhoc00051
Organism: Fontisubflavum oceani (Prokaryotes > Bacteria > Alphaproteobacteria > Fontisubflavum)
Projected from a reference pathway through KEGG orthologs, so not all of it need apply to this organism.
Class: Metabolism > Carbohydrate metabolism

GDP-Man biosynthesis, Fru-6P => GDP-Man (module M01000, complete in this genome):
(1) D-Fructose 6-phosphate <=> D-Mannose 6-phosphate. D-Mannose 6-phosphate <=> D-Fructose 6-phosphate (R00772, EC 5.3.1.8). Catalysed by mannose-1-phosphate guanylyltransferase / mannose-6-phosphate isomerase: QTA57_06475, QTA57_14335.
(2) D-Mannose 6-phosphate <=> D-Mannose 1-phosphate (R01818, EC 5.4.2.8). Catalysed by phosphomannomutase / phosphoglucomutase: QTA57_07760.
(3) D-Mannose 1-phosphate => GDP-mannose. GTP + D-Mannose 1-phosphate <=> Diphosphate + GDP-mannose (R00885, EC 2.7.7.13). Catalysed by mannose-1-phosphate guanylyltransferase / mannose-6-phosphate isomerase: QTA57_06475, QTA57_14335.

GDP-L-Fuc biosynthesis, GDP-Man => GDP-L-Fuc (module M01016, complete in this genome):
(1) GDP-mannose => GDP-4-dehydro-6-deoxy-D-mannose. GDP-mannose <=> GDP-4-dehydro-6-deoxy-D-mannose + H2O (R00888, EC 4.2.1.47). Catalysed by GDPmannose 4,6-dehydratase: gmd (QTA57_14325).
(2) GDP-4-dehydro-6-deoxy-D-mannose => GDP-L-fucose. GDP-L-fucose + NADP+ <=> GDP-4-dehydro-6-deoxy-D-mannose + NADPH + H+ (R05692, EC 1.1.1.271). Catalysed by GDP-L-fucose synthase: QTA57_14330.

Further reactions:
  D-Fructose => D-Fructose 6-phosphate. ATP + D-Fructose <=> ADP + D-Fructose 6-phosphate (R00760, EC 2.7.1.4). Catalysed by fructokinase: QTA57_16735.
  D-Fructose 6-phosphate => D-Fructose 1,6-bisphosphate. ATP + D-Fructose 6-phosphate <=> ADP + D-Fructose 1,6-bisphosphate (R00756, EC 2.7.1.11). Catalysed by 6-phosphofructokinase 2: QTA57_10575.
  D-Fructose 1,6-bisphosphate => D-Fructose 6-phosphate. D-Fructose 1,6-bisphosphate + H2O <=> D-Fructose 6-phosphate + Orthophosphate (R00762, EC 3.1.3.11). Catalysed by fructose-1,6-bisphosphatase II / sedoheptulose-1,7-bisphosphatase: glpX (QTA57_10235).
  D-Fructose 1,6-bisphosphate <=> D-Glyceraldehyde 3-phosphate. D-Fructose 1,6-bisphosphate <=> Glycerone phosphate + D-Glyceraldehyde 3-phosphate (R01068, EC 4.1.2.13). Catalysed by fructose-bisphosphate aldolase, class I: QTA57_11905; fructose-bisphosphate aldolase, class II: QTA57_10635.
  D-Glyceraldehyde 3-phosphate <=> Glycerone phosphate (R01015, EC 5.3.1.1). Catalysed by triosephosphate isomerase (TIM): tpiA (QTA57_15055).
  D-Fructose 1-phosphate <=> Glycerone phosphate + D-Glyceraldehyde (R02568, EC 4.1.2.13). Catalysed by fructose-bisphosphate aldolase, class I: QTA57_11905; fructose-bisphosphate aldolase, class II: QTA57_10635.
  D-Mannose => D-Mannose 6-phosphate. Protein N(pi)-phospho-L-histidine + D-Mannose <=> Protein histidine + D-Mannose 6-phosphate (R02630, EC 2.7.1.191). Catalysed by mannose PTS system EIIA component: QTA57_07145.
  2,4-Diketo-3-deoxy-L-fuconate => (S)-Lactate. 2,4-Diketo-3-deoxy-L-fuconate + H2O <=> (S)-Lactate + Pyruvate (R10691, EC 3.7.1.26). Catalysed by 2,4-didehydro-3-deoxy-L-rhamnonate hydrolase: QTA57_05510.
  L-Fucose => L-Fucono-1,5-lactone. L-Fucose + NAD+ <=> L-Fucono-1,5-lactone + NADH + H+ (R08926, EC 1.1.1.122). Catalysed by D-threo-aldose 1-dehydrogenase: QTA57_05455.
  L-Fucono-1,5-lactone => L-Fuconate. L-Fucono-1,5-lactone + H2O <=> L-Fuconate (R10689, EC 3.1.1.120). Catalysed by L-fucono-1,5-lactonase: QTA57_05500.
  2-Dehydro-3-deoxy-L-fuconate => 2,4-Diketo-3-deoxy-L-fuconate. 2-Dehydro-3-deoxy-L-fuconate + NAD+ <=> 2,4-Diketo-3-deoxy-L-fuconate + NADH + H+ (R10690, EC 1.1.1.434). Catalysed by 2-dehydro-3-deoxy-L-fuconate 4-dehydrogenase: QTA57_05505.
  alpha-L-Fucopyranose <=> beta-L-Fucopyranose (R10764, EC 5.1.3.29). Catalysed by L-fucose mutarotase: QTA57_10485.
  beta-L-Fucopyranose => L-Fucono-1,5-lactone. beta-L-Fucopyranose + NADP+ <=> L-Fucono-1,5-lactone + NADPH + H+ (R13105, EC 1.1.1.435). Catalysed by L-fucose dehydrogenase: QTA57_10480.

Modules complete in this genome:
  GDP-L-Fuc biosynthesis, GDP-Man => GDP-L-Fuc (M01016)
  GDP-Man biosynthesis, Fru-6P => GDP-Man (M01000)
